A KEGG organism pathway
Organism: Deinococcus radiopugnans (Prokaryotes > Bacteria > Deinococcota > Deinococcus)
Projected from a reference pathway through KEGG orthologs, so not all of it need apply to this organism.

[Reactions]
* UDP-glucose <=> UDP-glucuronate. UDP-glucose + H2O + 2 NAD+ <=> UDP-glucuronate + 2 NADH + 2 H+ (R00286, EC 1.1.1.22). Catalysed by UDPglucose 6-dehydrogenase: QR90_15150.
* D-Mannonate <=> 2-Dehydro-3-deoxy-D-gluconate. D-Mannonate <=> 2-Dehydro-3-deoxy-D-gluconate + H2O (R05606, EC 4.2.1.8). Catalysed by mannonate dehydratase: QR90_08800.
* D-Ribulose 5-phosphate <=> D-Xylulose 5-phosphate (R01529, EC 5.1.3.1). Catalysed by ribulose-phosphate 3-epimerase: QR90_07465.

Name of this pathway: Pentose and glucuronate interconversions - Deinococcus radiopugnans
KEGG pathway dsw00040
Class: Metabolism > Carbohydrate metabolism
